Kcnab2
Organism: Rattus norvegicus (translated from human by orthology)
Evidence: text mining, prediction, high-throughput screens or automatic expansion of pathway diagrams; not curated as such by hand
Identifier: P62483
Protein name: Voltage-gated potassium channel subunit beta-2

Text-mined or predicted regulation:
1. Phosphorylation at Ser20 by Gsk3b [KEA; PMID 17570479]